Organism: Chromochloris zofingiensis
Source: CzofingiensisCyc enzyme list, placed on PMN pathways by enzyme name (computationally predicted pathway/genome database)

Reactions in order:
1. 2 raffinose => stachyose + sucrose (EC 2.4.1)
   enzyme: alpha-galactosidase, encoded by Cz09g26100, Cz09g26090
2. 2 stachyose => verbascose + raffinose (EC 2.4.1)
   enzyme: alpha-galactosidase, encoded by Cz09g26100, Cz09g26090
3. 2 verbascose => ajugose + stachyose (EC 2.4.1)
   enzyme: alpha-galactosidase, encoded by Cz09g26100, Cz09g26090

Genes (2): Cz09g26100, Cz09g26090

This is the pathway ajugose biosynthesis II (galactinol-independent)

Identifier: PWY-5343
Synonyms: verbascose biosynthesis II (galactinol-independent); ajugose biosynthesis II (via galactan:galactan galactosyltransferase)
Pathway class: Oligosaccharide Biosynthesis
Evidence in the reference record: computational

Summary (from the reference record of this pathway):
General Information: verbascose and ajugose are two members of the so-called 'raffinose series' of sucrosyl oligosaccharides (also known as raffinose family oligosaccharides, RFOs). Sucrosyl oligosaccharides represent a large portion of primary oligosaccharides in plants (defined as oligosaccharides synthesized by the action of a glycosyl transferase that mediates the transfer of a glycopyranosyl residue to either the glucopyranosyl or fructofuranosyl moiety of sucrose. They are differentiated from secondary oligosaccharides which are generated by the hydrolysis of higher oligosaccharides, polysaccharides or heterosides. For review, see ). Members of the raffinose series occur at least in traces in each plant family; it is one of the most widespread sucrosyl oligosaccharide series in flowering plants and might even be ubiquitous (see for review). This series comprises raffinose, stachyose, verbascose,ajugose (see also ajugose biosynthesis I (galactinol-dependent)) as well as several other compounds with a higher degree of polymerization (DP; the highest is a nonasaccharide; none of these higher-DP oligosaccharides in the series have not yet been named). The sugars of this series consist of α1,6-linked chains of D-galactose attached to the 6-glucosyl position of sucrose. They are synthesized in leaves, roots and tubers. Raffinose and stachyose are the two most commonly found oligosaccharides of this series (see stachyose biosynthesis). However, higher RFOs with DP are also found in certain species such as the frost-hardy Ajuga reptans, in which both short-chain and long-chain RFOs are present and have been speculated to act as antifreeze or antisalt agents [PMID 12232288, 12228647, 12223871, 10758476]. The biosynthesis of higher-DP RFOs appears to occurs via two routes: one is dependent on galactinol, and requires enzymes similar to that of the stachyose biosynthesis pathway, the other does not appear to require galactinol (this pathway). This latter route has been discovered recently [PMID 12232288, 12060258]. Enzymes of the pathway: A single enzyme has been described that can catalyze all the polymerization steps of this pathway. This enzyme, galactan:galactan galactosyltransferase, catalyzes the chain elongation of RFOs by transferring a terminal α-galactosyl residue from one RFO molecule to another instead of using galactinol as galactosyl donor [PMID 12060258, 15034167].
